L-glutamate biosynthesis via GLT pathway in Clathrospora elynae

Class: Amino-acid biosynthesis. Proteins placed by automatic annotation (unreviewed entries).

Sub-pathway: L-glutamate from 2-oxoglutarate and L-glutamine (NAD(+) route)
Step 1 of 1: glutamate synthase (NADH) (EC 1.4.1.14). Genes: EJ02DRAFT_421385 (A0A6A5SVM5)
  2 L-glutamate + NAD(+) = L-glutamine + 2-oxoglutarate + NADH + H(+) [RHEA:13753]
